Protoporphyrin-IX biosynthesis in Paraburkholderia monticola

Class: Porphyrin-containing compound metabolism. Proteins placed by automatic annotation (unreviewed entries).

Sub-pathway: 5-aminolevulinate from L-glutamyl-tRNA(Glu)
Step 1 of 2: glutamyl-tRNA reductase (EC 1.2.1.70). Genes: hemA (CI15_13490, A0A149PSZ2)
  (S)-4-amino-5-oxopentanoate + tRNA(Glu) + NADP(+) = L-glutamyl-tRNA(Glu) + NADPH + H(+) [RHEA:12344]
Step 2 of 2: glutamate-1-semialdehyde 2,1-aminomutase (EC 5.4.3.8). Genes: hemL (CI15_14200, A0A149PSJ0)
  (S)-4-amino-5-oxopentanoate = 5-aminolevulinate [RHEA:14265]

Sub-pathway: coproporphyrinogen-III from 5-aminolevulinate
Step 1 of 4: porphobilinogen synthase (EC 4.2.1.24). Genes: CI15_13010 (A0A149PSL4)
  2 5-aminolevulinate = porphobilinogen + 2 H2O + H(+) [RHEA:24064]
Step 2 of 4: hydroxymethylbilane synthase (EC 2.5.1.61). Genes: hemC (CI15_09425, A0A149PWE3)
  4 porphobilinogen + H2O = hydroxymethylbilane + 4 NH4(+) [RHEA:13185]
Step 4 of 4: uroporphyrinogen decarboxylase (EC 4.1.1.37). Genes: hemE (CI15_05760, A0A149PXI5)
  uroporphyrinogen III + 4 H(+) = coproporphyrinogen III + 4 CO2 [RHEA:19865]

Sub-pathway: protoporphyrinogen-IX from coproporphyrinogen-III (AdoMet route)
Step 1 of 1: coproporphyrinogen dehydrogenase (EC 1.3.98.3). Genes: CI15_14040 (A0A149PSI7)
  coproporphyrinogen III + 2 S-adenosyl-L-methionine = protoporphyrinogen IX + 2 5'-deoxyadenosine + 2 L-methionine + 2 CO2 [RHEA:15425]

Sub-pathway: protoporphyrinogen-IX from coproporphyrinogen-III (O2 route)
Step 1 of 1: coproporphyrinogen oxidase (EC 1.3.3.3). Genes: hemF (CI15_08705, A0A149PVR0)
  coproporphyrinogen III + O2 + 2 H(+) = protoporphyrinogen IX + 2 CO2 + 2 H2O [RHEA:18257]

Sub-pathway: protoporphyrin-IX from protoporphyrinogen-IX
Step 1 of 1. Genes: CI15_04395 (A0A149PZK4)
  protoporphyrinogen IX + 3 A = protoporphyrin IX + 3 AH2 [RHEA:62000]

Not placed at a step:
Other members. Genes: CI15_21895 (A0A149PIQ2)
